Gut microbiome atlas model msp_0118: Carbon fixation in photosynthetic organisms
Organism: unclassified Bacteroides (metagenomic species pangenome msp_0118)
3 reactions.
The model file names no subsystems; reactions are grouped by the subsystem or pathway that their identifiers have in BiGG, VMH, KEGG or MetaCyc, so a group may be only a fragment of its pathway.

- D-fructose-6-phosphate + Glyceraldehyde3-phosphate <-> D-Xylulose5-phosphate + D-Erythrose4-phosphate in the cytosol. D-Fructose 6-phosphate:D-glyceraldehyde-3-phosphate glycolaldehyde (EC 2.2.1.1), no gene assigned.
- Sedoheptulose 1,7-bisphosphate <-> Glycerone-phosphate + D-Erythrose4-phosphate in the cytosol. Sedoheptulose 1,7-bisphosphate D-glyceraldehyde-3-phosphate-lyase (EC 4.1.2.13), no gene assigned.
- ATP + D-Ribulose5-phosphate -> ADP + D-Ribulose 1,5-bisphosphate in the cytosol. ATP:D-ribulose-5-phosphate 1-phosphotransferase (EC 2.7.1.19), no gene assigned.